# cell > motility > eukaryotes > axonemal dyneins > inner arm;cell > motility > eukaryotes

Organism: Chlamydomonas reinhardtii
Source: MapMan bin assignment (MapMan 3, JGI v5.5)

cell > motility > eukaryotes > axonemal dyneins > inner arm;cell > motility > eukaryotes > axonemal dyneins (2):
CHLRE_12g536550v5 CHLRE_12g506000v5

Parent bin: cell > motility > eukaryotes > axonemal dyneins > inner arm;cell > motility
Child terms with annotated genes: cell > motility > eukaryotes > axonemal dyneins > inner arm;cell > motility > eukaryotes > axonemal dyneins (2)
